Organism: Sphingobium ummariense RL-3. Proteins placed by automatic annotation (unreviewed entries).

Sub-pathway: phosphatidylethanolamine from CDP-diacylglycerol
Step 2 of 2: phosphatidylserine decarboxylase (EC 4.1.1.65). Genes: psd (M529_11460, T0KFB2)
  a 1,2-diacyl-sn-glycero-3-phospho-L-serine + H(+) = a 1,2-diacyl-sn-glycero-3-phosphoethanolamine + CO2 [RHEA:20828]

Pathway: phosphatidylethanolamine biosynthesis (phospholipid metabolism) in Sphingobium ummariense RL-3.
